MapMan bin: Coenzyme metabolism > tetrapyrrol biosynthesis > siroheme biosynthesis > sirohydrochlorin ferrochelatase
Species: Asparagus officinalis
Database: MapMan bin assignment (PLAZA 5.0)
Identifier: 7.12.3.2
Parent bin: Coenzyme metabolism > tetrapyrrol biosynthesis > siroheme biosynthesis

Genes assigned to this bin (2):
- evm.TU.AsparagusV1_07.189.V1.1
- evm.TU.AsparagusV1_05.341.V1.1
